CDP-diacylglycerol biosynthesis in Ramlibacter henchirensis

Class: Phospholipid metabolism. Proteins placed by automatic annotation (unreviewed entries).

Sub-pathway: CDP-diacylglycerol from sn-glycerol 3-phosphate
Step 3 of 3: phosphatidate cytidylyltransferase (EC 2.7.7.41). Genes: EZ313_22620 (A0A4Z0BKR0)
  a 1,2-diacyl-sn-glycero-3-phosphate + CTP + H(+) = a CDP-1,2-diacyl-sn-glycerol + diphosphate [RHEA:16229]
